# Photosynthesis > photophosphorylation > photosystem II > photosynthetic acclimation > non-photochemical quenching (NPQ) > qE/qZ-type quenching

Organism: Zoysia japonica ssp. nagirizaki
Source: MapMan bin assignment (PLAZA 5.0)

Photosynthesis > photophosphorylation > photosystem II > photosynthetic acclimation > non-photochemical quenching (NPQ) > qE/qZ-type quenching > pH-sensor protein (PsbS) (3):
- Zjn_sc00004.1.g14250.1.sm.mk
- Zjn_sc00034.1.g05740.1.sm.mkhc
- Zjn_sc00009.1.g05190.1.sm.mkhc

Photosynthesis > photophosphorylation > photosystem II > photosynthetic acclimation > non-photochemical quenching (NPQ) > qE/qZ-type quenching > xanthophyll cycle (1):
Zjn_sc00058.1.g01370.1.sm.mkhc

Photosynthesis > photophosphorylation > photosystem II > photosynthetic acclimation > non-photochemical quenching (NPQ) > qE/qZ-type quenching > regulatory protein (FLAP1) (3):
- Zjn_sc00013.1.g00930.1.sm.mkhc
- Zjn_sc00071.1.g00890.1.sm.mk
- Zjn_sc00014.1.g00860.1.sm.mkhc

Photosynthesis > photophosphorylation > photosystem II > photosynthetic acclimation > non-photochemical quenching (NPQ) > qE/qZ-type quenching > regulatory protein (DLDG1) (1):
- Zjn_sc00142.1.g00460.1.sm.mkhc

Identifier: 1.1.1.5.3.1
Parent bin: Photosynthesis > photophosphorylation > photosystem II > photosynthetic acclimation > non-photochemical quenching (NPQ)
Child terms with annotated genes: Photosynthesis > photophosphorylation > photosystem II > photosynthetic acclimation > non-photochemical quenching (NPQ) > qE/qZ-type quenching > pH-sensor protein (PsbS) (3); Photosynthesis > photophosphorylation > photosystem II > photosynthetic acclimation > non-photochemical quenching (NPQ) > qE/qZ-type quenching > xanthophyll cycle (1); Photosynthesis > photophosphorylation > photosystem II > photosynthetic acclimation > non-photochemical quenching (NPQ) > qE/qZ-type quenching > regulatory protein (FLAP1) (3); Photosynthesis > photophosphorylation > photosystem II > photosynthetic acclimation > non-photochemical quenching (NPQ) > qE/qZ-type quenching > regulatory protein (DLDG1) (1)
